Organism: Pyxidicoccus fallax. Proteins placed by automatic annotation (unreviewed entries).

Sub-pathway: sulfite from sulfate
Step 1 of 3: sulfate adenylyltransferase (EC 2.7.7.4). Genes: cysD (HG543_01200, A0A848L448)
  sulfate + ATP + H(+) = adenosine 5'-phosphosulfate + diphosphate [RHEA:18133]
Step 2 of 3: adenylyl-sulfate kinase (EC 2.7.1.25). Genes: cysC (HG543_11450, A0A848LAC1), cysC (HG543_27205, A0A848LLI6), cysC (HG543_29280, A0A848LM63)
  adenosine 5'-phosphosulfate + ATP = 3'-phosphoadenylyl sulfate + ADP + H(+) [RHEA:24152]

Sub-pathway: hydrogen sulfide from sulfite (NADPH route)
Step 1 of 1: assimilatory sulfite reductase (NADPH) (EC 1.8.1.2). Genes: HG543_01190 (A0A848L5C8), cysI (HG543_01185, A0A848LAZ1)
  hydrogen sulfide + 3 NADP(+) + 3 H2O = sulfite + 3 NADPH + 4 H(+) [RHEA:13801]

Pathway: hydrogen sulfide biosynthesis (sulfur metabolism) in Pyxidicoccus fallax.
